Fatty acid biosynthesis in Legionella brunensis

Class: Lipid metabolism. Proteins placed by automatic annotation (unreviewed entries).

Member: enoyl-[acyl-carrier-protein] reductase (NADH) (EC 1.3.1.9). Genes: Lbru_3127 (A0A0W0S0P2), fabI_3 (Lbru_1811, A0A0W0SDR5), fabI_2 (Lbru_1316, A0A0W0SM39), fabI_1 (Lbru_0969, A0A0W0SQ93)
  a 2,3-saturated acyl-[ACP] + NAD(+) = a (2E)-enoyl-[ACP] + NADH + H(+) [RHEA:10240]
Member: beta-ketoacyl-[acyl-carrier-protein] synthase III (EC 2.3.1.180). Genes: fabH_2 (Lbru_2901, A0A0W0S0M5), fabH_1 (Lbru_2517, A0A0W0S550)
  malonyl-[ACP] + acetyl-CoA + H(+) = 3-oxobutanoyl-[ACP] + CO2 + CoA [RHEA:12080]
Member: 3-oxoacyl-[acyl-carrier-protein] reductase (EC 1.1.1.100). Genes: fabG_2 (Lbru_2515, A0A0W0S3U2)
  a (3R)-hydroxyacyl-[ACP] + NADP(+) = a 3-oxoacyl-[ACP] + NADPH + H(+) [RHEA:17397]
Member: beta-ketoacyl-[acyl-carrier-protein] synthase I (EC 2.3.1.41); beta-ketoacyl-[acyl-carrier-protein] synthase II (EC 2.3.1.179). Genes: Lbru_2797 (A0A0W0S3T5), fabF_3 (Lbru_2513, A0A0W0S5B0)
  a fatty acyl-[ACP] + malonyl-[ACP] + H(+) = a 3-oxoacyl-[ACP] + holo-[ACP] + CO2 [RHEA:22836]
  (9Z)-hexadecenoyl-[ACP] + malonyl-[ACP] + H(+) = 3-oxo-(11Z)-octadecenoyl-[ACP] + holo-[ACP] + CO2 [RHEA:55040]
Other members. Genes: acpP_1 (Lbru_2514, A0A0W0S423), Lbru_2388 (A0A0W0S4B0), accB (Lbru_2421, A0A0W0S4W3), Lbru_1400 (A0A0W0SKU3), Lbru_1401 (A0A0W0SL00)
